# Aminoacyl-tRNA biosynthesis - Streptococcus didelphis
KEGG pathway sdid00970
Organism: Streptococcus didelphis (Prokaryotes > Bacteria > Bacilli > Streptococcus)
Genes are placed on KEGG's reference pathway by orthology. The organism may not use every step.
Only part of this genome's gene assignments is listed here.
Class: Genetic Information Processing > Translation

Reactions:
- L-Tyrosine => L-Tyrosyl-tRNA(Tyr). ATP + L-Tyrosine + tRNA(Tyr) <=> AMP + Diphosphate + L-Tyrosyl-tRNA(Tyr) (R02918, EC 6.1.1.1). Catalysed by tyrosyl-tRNA synthetase: tyrS (N1495_09135).
- L-Alanine => L-Alanyl-tRNA. ATP + L-Alanine + tRNA(Ala) <=> AMP + Diphosphate + L-Alanyl-tRNA (R03038, EC 6.1.1.7). Catalysed by alanyl-tRNA synthetase: alaS (N1495_03850).
- L-Arginine => L-Arginyl-tRNA(Arg). ATP + L-Arginine + tRNA(Arg) <=> AMP + Diphosphate + L-Arginyl-tRNA(Arg) (R03646, EC 6.1.1.19). Catalysed by arginyl-tRNA synthetase: argS (N1495_02640).
- L-Asparagine => L-Asparaginyl-tRNA(Asn). ATP + L-Asparagine + tRNA(Asn) <=> AMP + Diphosphate + L-Asparaginyl-tRNA(Asn) (R03648, EC 6.1.1.22). Catalysed by asparaginyl-tRNA synthetase: asnS (N1495_06475).
- L-Asparaginyl-tRNA(Asn) => L-Aspartyl-tRNA(Asn). L-Asparaginyl-tRNA(Asn) + L-Glutamate + Orthophosphate + ADP <=> L-Aspartyl-tRNA(Asn) + L-Glutamine + ATP + H2O (R04212, EC 6.3.5.6). Catalysed by aspartyl-tRNA(Asn)/glutamyl-tRNA(Gln) amidotransferase subunit A: gatA (N1495_08485); aspartyl-tRNA(Asn)/glutamyl-tRNA(Gln) amidotransferase subunit B: gatB (N1495_08480); aspartyl-tRNA(Asn)/glutamyl-tRNA(Gln) amidotransferase subunit C: gatC (N1495_08490).
- L-Glutamate => L-Glutamyl-tRNA(Gln). ATP + L-Glutamate + tRNA(Gln) <=> AMP + Diphosphate + L-Glutamyl-tRNA(Gln) (R03651, EC 6.1.1.24). Catalysed by nondiscriminating glutamyl-tRNA synthetase: gltX (N1495_02040).
- Glutaminyl-tRNA => L-Glutamyl-tRNA(Gln). Glutaminyl-tRNA + L-Glutamate + Orthophosphate + ADP <=> L-Glutamyl-tRNA(Gln) + L-Glutamine + ATP + H2O (R03905, EC 6.3.5.7). Catalysed by aspartyl-tRNA(Asn)/glutamyl-tRNA(Gln) amidotransferase subunit A: gatA; aspartyl-tRNA(Asn)/glutamyl-tRNA(Gln) amidotransferase subunit B: gatB; aspartyl-tRNA(Asn)/glutamyl-tRNA(Gln) amidotransferase subunit C: gatC.
- Glycine => Glycyl-tRNA(Gly). ATP + Glycine + tRNA(Gly) <=> AMP + Diphosphate + Glycyl-tRNA(Gly) (R03654, EC 6.1.1.14). Catalysed by glycyl-tRNA synthetase alpha chain: glyQ (N1495_08150); glycyl-tRNA synthetase beta chain: glyS (N1495_08145).
- L-Isoleucine => L-Isoleucyl-tRNA(Ile). ATP + L-Isoleucine + tRNA(Ile) <=> AMP + Diphosphate + L-Isoleucyl-tRNA(Ile) (R03656, EC 6.1.1.5). Catalysed by isoleucyl-tRNA synthetase: ileS (N1495_03600).
- L-Leucine => L-Leucyl-tRNA. ATP + L-Leucine + tRNA(Leu) <=> AMP + Diphosphate + L-Leucyl-tRNA (R03657, EC 6.1.1.4). Catalysed by leucyl-tRNA synthetase: leuS (N1495_02320).
- L-Lysine => L-Lysyl-tRNA. ATP + L-Lysine + tRNA(Lys) <=> AMP + Diphosphate + L-Lysyl-tRNA (R03658, EC 6.1.1.6). Catalysed by lysyl-tRNA synthetase, class II: lysS (N1495_06640).
- L-Phenylalanine => L-Phenylalanyl-tRNA(Phe). ATP + L-Phenylalanine + tRNA(Phe) <=> AMP + Diphosphate + L-Phenylalanyl-tRNA(Phe) (R03660, EC 6.1.1.20). Catalysed by phenylalanyl-tRNA synthetase alpha chain: pheS (N1495_06135); phenylalanyl-tRNA synthetase beta chain: pheT (N1495_06130).
- L-Proline => L-Prolyl-tRNA(Pro). ATP + L-Proline + tRNA(Pro) <=> AMP + Diphosphate + L-Prolyl-tRNA(Pro) (R03661, EC 6.1.1.15). Catalysed by prolyl-tRNA synthetase: N1495_00840.
- L-Serine => L-Seryl-tRNA(Ser). ATP + L-Serine + tRNA(Ser) <=> AMP + Diphosphate + L-Seryl-tRNA(Ser) (R03662, EC 6.1.1.11). Catalysed by seryl-tRNA synthetase: serS (N1495_08355).
- L-Threonine => L-Threonyl-tRNA(Thr). ATP + L-Threonine + tRNA(Thr) <=> AMP + Diphosphate + L-Threonyl-tRNA(Thr) (R03663, EC 6.1.1.3). Catalysed by threonyl-tRNA synthetase: thrS (N1495_06965).
- L-Glutamate => L-Glutamyl-tRNA(Glu). tRNA(Glu) + L-Glutamate + ATP <=> L-Glutamyl-tRNA(Glu) + Diphosphate + AMP (R05578, EC 6.1.1.24). Catalysed by nondiscriminating glutamyl-tRNA synthetase: gltX.
- L-Serine => L-Seryl-tRNA(Sec). ATP + L-Serine + tRNA(Sec) <=> AMP + Diphosphate + L-Seryl-tRNA(Sec) (R08218, EC 6.1.1.11). Catalysed by seryl-tRNA synthetase: serS.

Other genes on the map:
- N1495_00470: tRNA-Asn [K14220]
- N1495_04835: tRNA-Tyr [K14236]
